Organism: Aegilops tauschii
Source: MapMan bin assignment (PLAZA 5.0)

NST-TPT group (42):
AET1Gv20103800, AET1Gv20145200, AET1Gv20191200, AET1Gv20279700, AET1Gv20286000, AET1Gv20405800, AET1Gv20487900, AET1Gv20736400, AET2Gv20214700, AET2Gv20402200, AET2Gv20409500, AET2Gv20469200, AET2Gv20783300, AET2Gv20810100, AET2Gv20849300, AET2Gv21299700, AET3Gv20210700, AET3Gv20285100, AET3Gv20370100, AET3Gv20752800, AET3Gv20882200, AET4Gv20075300, AET4Gv20119500, AET4Gv20511300, AET4Gv20611600,
AET4Gv20820400, AET5Gv20362700, AET5Gv20367900, AET5Gv20443300, AET5Gv20451500, AET5Gv21123900, AET6Gv20511200, AET6Gv20569500, AET6Gv20589600, AET7Gv20354700, AET7Gv20385300, AET7Gv20718600, AET7Gv20770600, AET7Gv20807400, AET7Gv20807800, AET7Gv20878200, AET7Gv20918400

Nucleobase cation transporter (5):
AET7Gv21174600, AET7Gv21174700, AET5Gv20108800, AET5Gv20276100, AET5Gv20107900

Glutathione transporter (3):
AET3Gv21150500, AET4Gv20647000, AET5Gv20271900

Transporter (11):
AET1Gv20641800, AET1Gv20803800, AET2Gv20629200, AET2Gv21309400, AET3Gv20613400, AET3Gv20854600, AET3Gv20911300, AET4Gv20211100, AET6Gv20481800, AET6Gv20542900, AET7Gv21283100

Transporter (53):
AET0Gv20112900, AET1Gv20044000, AET1Gv20250500, AET1Gv20424300, AET1Gv20622000, AET1Gv20734200, AET2Gv20468200, AET2Gv20468400, AET2Gv20521800, AET2Gv20678500, AET2Gv21109900, AET2Gv21196600, AET2Gv21196700, AET2Gv21216400, AET2Gv21242700, AET2Gv21271200, AET3Gv20015500, AET3Gv20054600, AET3Gv20445400, AET3Gv20753900, AET3Gv20760500, AET3Gv20769200, AET3Gv21125800, AET4Gv20048500, AET4Gv20177100,
AET4Gv20418300, AET4Gv20649300, AET4Gv20751200, AET4Gv20816900, AET5Gv20044400, AET5Gv20175400, AET5Gv20532500, AET5Gv20532600, AET5Gv21088500, AET5Gv21114800, AET6Gv20020700, AET6Gv20021700, AET6Gv20099600, AET6Gv20688900, AET6Gv20812400, AET7Gv20036100, AET7Gv20044900, AET7Gv20277100, AET7Gv20277200, AET7Gv20277400, AET7Gv20277500, AET7Gv20441800, AET7Gv20751400, AET7Gv20995800, AET7Gv21129800,
AET7Gv21171600, AET7Gv21185500, AET7Gv21193100

Organic cation transporter (19):
AET1Gv20926300, AET2Gv21000700, AET2Gv21000300, AET2Gv20883800, AET5Gv20995800, AET2Gv20894900, AET6Gv20673600, AET7Gv20265000, AET2Gv21000200, AET5Gv20583400, AET4Gv20730400, AET5Gv20583200, AET1Gv20926500, AET3Gv20643200, AET1Gv20926600, AET4Gv20730200, AET5Gv20833900, AET2Gv21000600, AET5Gv20584000

Transporter (5):
AET7Gv20652900, AET2Gv21138200, AET5Gv20689800, AET7Gv21090700, AET1Gv20665500

MapMan bin: Solute transport > carrier-mediated transport > DMT superfamily
Identifier: 24.2.1
Parent bin: Solute transport > carrier-mediated transport
Child terms with annotated genes: Solute transport > carrier-mediated transport > DMT superfamily > NST-TPT group (42); Solute transport > carrier-mediated transport > DMT superfamily > nucleobase cation transporter (UPS) (5); Solute transport > carrier-mediated transport > DMT superfamily > glutathione transporter (CLT) (3); Solute transport > carrier-mediated transport > DMT superfamily > solute transporter (NIPA) (11); Solute transport > carrier-mediated transport > DMT superfamily > solute transporter (UmamiT) (53); Solute transport > carrier-mediated transport > DMT superfamily > organic cation transporter (PUP) (19); Solute transport > carrier-mediated transport > DMT superfamily > solute transporter (TPPT) (5)
